One subsystem of AGORA2 Bacteroides pyogenes DSM20611, a genome-scale metabolic model of Bacteroides pyogenes DSM20611, version 2.01: 26 reactions and 22 genes.

1. 4-amino-4-deoxychorismate synthase, EC 2.6.1.85
   chorismate + L-glutamine => 4-amino-4-deoxychorismate + L-glutamate  (cytosol)
   Genes: g.207059.CDS.306 or g.207059.CDS.306 or g.207059.CDS.1542

2. 4-aminobenzoate synthase, EC 4.1.3.38
   4-amino-4-deoxychorismate => 4-Aminobenzoate + H+ + Pyruvate  (cytosol)
   Genes: g.207059.CDS.1593

3. dihydropteroate synthase, EC 2.5.1.15
   2-Amino-4-hydroxy-6-hydroxymethyl-7,8-dihydropteridine + 4-Aminobenzoate => Dihydropteroate + H2O  (cytosol)
   Genes: g.207059.CDS.2670

4. dihydrofolate synthase, EC 6.3.2.12
   ATP + Dihydropteroate + L-glutamate => ADP + 7,8-Dihydrofolate + H+ + phosphate  (cytosol)
   Genes: g.207059.CDS.1834 and g.207059.CDS.1834

5. dihydrofolate reductase, EC 1.5.1.3
   7,8-Dihydrofolate + NADP+ <=> Folate + NADPH  (cytosol)
   Genes: g.207059.CDS.950

6. Dihydrofolate Reductase, EC 1.5.1.3
   7,8-Dihydrofolate + H+ + NADPH <=> NADP+ + 5,6,7,8-Tetrahydrofolate  (cytosol)
   Genes: g.207059.CDS.950

7. TetrahydrofolateL-glutamate gamma-ligase (ADP-forming), EC 6.3.2.17
   ATP + L-glutamate + 5,6,7,8-Tetrahydrofolate => ADP + H+ + phosphate + Tetrahydrofolyl-[Glu](2)  (cytosol)
   Genes: g.207059.CDS.1834 and g.207059.CDS.1834

8. Formate-Tetrahydrofolate Ligase, EC 6.3.2.17
   ATP + Formate + 5,6,7,8-Tetrahydrofolate => 10-Formyltetrahydrofolate + ADP + phosphate  (cytosol)
   Genes: g.207059.CDS.2125

9. Folylpolyglutamate Synthetase (10Fthf), EC 6.3.2.17
   10-Formyltetrahydrofolate + ATP + 4 L-glutamate => 10-formyltetrahydrofolate-[Glu](5) + ADP + 3 H2O + H+ + phosphate  (cytosol)
   Genes: g.207059.CDS.1834 and g.207059.CDS.1834

10. Methenyltetrahydrofolate Cyclohydrolase, EC 3.5.4.9
   H2O + 5,10-Methenyltetrahydrofolate <=> 10-Formyltetrahydrofolate + H+  (cytosol)
   Genes: g.207059.CDS.2125 or (g.207059.CDS.157 and g.207059.CDS.157)

11. Glutamate formiminotransferase (EC 2.1.2.5) @ Glutamate formyltransferase
   5-Formiminotetrahydrofolate + L-glutamate <=> N-Formimidoyl-L-glutamate + H+ + 5,6,7,8-Tetrahydrofolate  (cytosol)
   Genes: g.207059.CDS.2109 or g.207059.CDS.2483

12. Glycine Cleavage System, EC 2.1.2.10
   Glycine + NAD+ + 5,6,7,8-Tetrahydrofolate => CO2 + 5,10-Methylenetetrahydrofolate + NADH + Ammonium  (cytosol)
   Genes: g.207059.CDS.779

13. methylenetetrahydrofolate reductase NADPH2, EC 1.5.1.20
   5-Methyltetrahydrofolate + NADP+ <=> 2 H+ + 5,10-Methylenetetrahydrofolate + NADPH  (cytosol)
   Genes: g.207059.CDS.1996

14. Methylenetetrahydrofolate Dehydrogenase (NADP), EC 1.5.1.5
   5,10-Methylenetetrahydrofolate + NADP+ <=> 5,10-Methenyltetrahydrofolate + NADPH  (cytosol)
   Genes: g.207059.CDS.157 and g.207059.CDS.157

15. aminomethyltransferase
   5-formyltetrahydrofolate(2-) + H+ <=> H2O + 5,10-Methenyltetrahydrofolate  (cytosol)
   Genes: g.207059.CDS.779

16. Formiminotetrahydrofolate Cyclodeaminase (Ec 4.3.1.4), EC 3.2.1.18
   5-Formiminotetrahydrofolate + 2 H+ <=> 5,10-Methenyltetrahydrofolate + Ammonium  (cytosol)
   Genes: g.207059.CDS.2375

17. dihydropteroate synthase, EC 2.5.1.15
   2-Amino-4-hydroxy-6-hydroxymethyl-7,8-dihydropteridine diphosphate + 4-Aminobenzoate => Dihydropteroate + Diphosphate  (cytosol)
   Genes: g.207059.CDS.2670

18. alkaline phosphatase (Dihydroneopterin), EC 3.1.3.1
   7,8-dihydroneopterin 3-triphosphate(4-) + 3 H2O => Dihydroneopterin + 2 H+ + 3 phosphate  (cytosol)
   Genes: g.207059.CDS.1975 or g.207059.CDS.2631 or g.207059.CDS.3111

19. dihydroneopterin aldolase, EC 4.1.2.25
   Dihydroneopterin => 2-Amino-4-hydroxy-6-hydroxymethyl-7,8-dihydropteridine + glycolaldehyde  (cytosol)
   Genes: g.207059.CDS.2069

20. 2-amino-4-hydroxy-6-hydroxymethyldihydropteridine diphosphokinase, EC 2.7.6.3
   2-Amino-4-hydroxy-6-hydroxymethyl-7,8-dihydropteridine + ATP => 2-Amino-4-hydroxy-6-hydroxymethyl-7,8-dihydropteridine diphosphate + AMP + H+  (cytosol)
   Genes: g.207059.CDS.2748 or g.207059.CDS.1218

21. Meso-diaminopimelate D-dehydrogenase, EC 1.4.1.16
   meso-2,6-Diaminoheptanedioate + H2O + NADP+ <=> H+ + L-2-Amino-6-oxopimelate + NADPH + Ammonium  (cytosol)
   Genes: g.207059.CDS.1790

22. 5-Formethyltetrahydrofolate Cyclo-Ligase, EC 6.3.3.2
   5-formyltetrahydrofolate(2-) + ATP => ADP + 5,10-Methenyltetrahydrofolate + phosphate  (cytosol)
   Genes: g.207059.CDS.1255

23. GTP 7, 8-8, 9-Dihydrolase, EC 3.5.4.16
   GTP + H2O => Formamidopyrimidine nucleoside triphosphate  (cytosol)
   Genes: g.207059.CDS.1009

24. Formamidopyrimidine Nucleoside Triphosphate 7, 8-8, 9-Dihydrolase, EC 3.5.4.16
   Formamidopyrimidine nucleoside triphosphate + H2O => 2,5-Diaminopyrimidine nucleoside triphosphate + Formate + H+  (cytosol)
   Genes: g.207059.CDS.1009

25. GTP 7, 8-8, 9-Dihydrolase, EC 3.5.4.16
   2,5-Diaminopyrimidine nucleoside triphosphate => 2,5-Diamino-6-(5-triphosphoryl-3,4-trihydroxy-2-oxopentyl)- amino-4-oxopyrimidine  (cytosol)
   Genes: g.207059.CDS.1009

26. 2-Amino-4-Hydroxy-6- (Erythro-1, 2, 3-Trihydroxypropyl) Dihydropteridine Triphosphate 7, 8-8, 9-Dihydrolase, EC 3.5.4.16
   7,8-dihydroneopterin 3-triphosphate(4-) + H2O => 2,5-Diamino-6-(5-triphosphoryl-3,4-trihydroxy-2-oxopentyl)- amino-4-oxopyrimidine  (cytosol)
   Genes: g.207059.CDS.1009

Genes: g.207059.CDS.1593, g.207059.CDS.306, g.207059.CDS.1542, g.207059.CDS.1975, g.207059.CDS.2631, g.207059.CDS.3111, g.207059.CDS.1790, g.207059.CDS.950, g.207059.CDS.1834, g.207059.CDS.2069, g.207059.CDS.2670, g.207059.CDS.779, g.207059.CDS.2375, g.207059.CDS.1255, g.207059.CDS.2125, g.207059.CDS.2109, g.207059.CDS.2483, g.207059.CDS.2748, g.207059.CDS.1218, g.207059.CDS.1996, g.207059.CDS.157, g.207059.CDS.1009

Subsystem: Folate metabolism